Lipopolysaccharide biosynthesis in Escherichia coli O157:H7

Class: Bacterial outer membrane biogenesis. Proteins placed by automatic annotation (unreviewed entries).

Member: acyl-Kdo2-lipid IVA acyltransferase (EC 2.3.1.243). Genes: lpxM (ECs_2565, Q8XCJ3), lpxM (A0A0H3JD84)
  alpha-Kdo-(2->4)-alpha-Kdo-(2->6)-(dodecanoyl)-lipid IVA (E. coli) + tetradecanoyl-[ACP] = alpha-Kdo-(2->4)-alpha-Kdo-(2->6)-lipid A (E. coli) + holo-[ACP] [RHEA:28438]
Member: Kdo2-lipid IVA palmitoleoyltransferase (EC 2.3.1.242). Genes: lpxP (ECs_3258, Q8XBR4)
  (9Z)-hexadecenoyl-[ACP] + alpha-Kdo-(2->4)-alpha-Kdo-(2->6)-lipid IVA (E. coli) = (9Z)-hexadecenoyl-(Kdo)2-lipid IVA (E. coli) + holo-[ACP] [RHEA:44012]
Member: Kdo2-lipid A phosphotransferase (EC 2.7.4.29). Genes: lpxT (ECs_3066, Q8XE81)
  di-trans,octa-cis-undecaprenyl diphosphate + alpha-Kdo-(2->4)-alpha-Kdo-(2->6)-lipid A (E. coli) = (Kdo)2-lipid A 1-diphosphate + di-trans,octa-cis-undecaprenyl phosphate [RHEA:45468]
Other members. Genes: arnE (ECs_5486, A0A2Z6FLF5)
